# Cell division > cell cycle organisation > sister chromatid separation > cohesin establishment > cohesin cofactor (PDS5)

Organism: Chenopodium quinoa
Source: MapMan bin assignment (MapMan store resource 546)

Genes assigned to this bin (8):
aur62012473-ra aur62012854-ra aur62014342-ra aur62019084-ra aur62021811-ra aur62026992-ra aur62030832-ra aur62031599-ra

Identifier: 13.2.5.3.2
Parent bin: Cell division > cell cycle organisation > sister chromatid separation > cohesin establishment
